Protoheme biosynthesis in Paenibacillus donghaensis

Class: Porphyrin-containing compound metabolism. Proteins placed by automatic annotation (unreviewed entries).

Member: coproporphyrinogen III oxidase (coproporphyrin-forming) (EC 1.3.3.15). Genes: hemG (B9T62_07405, A0A2Z2KAL6)
  coproporphyrinogen III + 3 O2 = coproporphyrin III + 3 H2O2 [RHEA:43436]
Member: coproporphyrin ferrochelatase (EC 4.99.1.9). Genes: cpfC (B9T62_07400, A0A2Z2K6T7), cpfC (B9T62_02055, A0A2Z2KCL4)
  Fe-coproporphyrin III + 2 H(+) = coproporphyrin III + Fe(2+) [RHEA:49572]
